Chromatin organisation > nucleosome remodeling > SWI/SNF chromatin remodeling complexes
Allium sativum, MapMan bin assignment (PLAZA 5.0)

Identifier: 12.4.1
Parent bin: Chromatin organisation > nucleosome remodeling
Child terms with annotated genes: Chromatin organisation > nucleosome remodeling > SWI/SNF chromatin remodeling complexes > core modules (13); Chromatin organisation > nucleosome remodeling > SWI/SNF chromatin remodeling complexes > BAF-type modules (7); Chromatin organisation > nucleosome remodeling > SWI/SNF chromatin remodeling complexes > plant-specific components (26)

Chromatin organisation > nucleosome remodeling > SWI/SNF chromatin remodeling complexes > core modules (13):
Asa1G03826 Asa7G03282 Asa5G04045 Asa7G04527 Asa2G01802 Asa4G01169 Asa0G05836 Asa5G00198 Asa5G00160 Asa6G05897 Asa5G05225 Asa8G01603 Asa7G06345

Chromatin organisation > nucleosome remodeling > SWI/SNF chromatin remodeling complexes > BAF-type modules (7):
- Asa4G06179
- Asa7G01790
- Asa2G04388
- Asa2G05209
- Asa5G00250
- Asa2G01911
- Asa1G04250

Chromatin organisation > nucleosome remodeling > SWI/SNF chromatin remodeling complexes > plant-specific components (26):
- Asa0G03490
- Asa1G02637
- Asa2G01323
- Asa3G02496
- Asa4G05540
- Asa4G05541
- Asa4G05542
- Asa4G05544
- Asa4G05545
- Asa5G01259
- Asa5G01638
- Asa5G06000
- Asa5G06001
- Asa6G06606
- Asa7G00099
- Asa7G00671
- Asa7G04219
- Asa7G04220
- Asa7G04221
- Asa7G06041
- Asa7G06042
- Asa7G06043
- Asa7G07065
- Asa7G07066
- Asa7G07067
- Asa8G03675
